XMP biosynthesis via de novo pathway in Marine Group I thaumarchaeote SCGC RSA3

Class: Purine metabolism. Proteins placed by automatic annotation (unreviewed entries).

Sub-pathway: XMP from IMP
Step 1 of 1: IMP dehydrogenase (EC 1.1.1.205). Genes: guaB (SCCGRSA3_02396, A0A087RS69)
  IMP + NAD(+) + H2O = XMP + NADH + H(+) [RHEA:11708]
